MapMan bin: Photosynthesis > photophosphorylation > ATP synthase complex > membrane CF0 subcomplex > subunit b_
Species: Chondrus crispus
Database: MapMan bin assignment (Mercator4 X4, Ensembl Plants 39)
Identifier: 1.1.9.1.3
Parent bin: Photosynthesis > photophosphorylation > ATP synthase complex > membrane CF0 subcomplex

Genes assigned to this bin (1):
- atpG (ATP synthase CFO B' chain subunit II)
